Organism: Ottowia beijingensis. Proteins placed by automatic annotation (unreviewed entries).

Member: phenylacetate--CoA ligase (EC 6.2.1.30). Genes: paaF (H0I39_05660, A0A853IU97)
  2-phenylacetate + ATP + CoA = phenylacetyl-CoA + AMP + diphosphate [RHEA:20956]

Pathway: phenylacetate degradation (aromatic compound metabolism) in Ottowia beijingensis.
